Organism: Rattus norvegicus (translated from human by orthology)

Regulation collected from pathway and interaction resources:
- Myc (Myc proto-oncogene protein) inhibits [this gene product] [SPIKE; PMID 17093053]
- Ripk3 acts on [this gene product] [PhosphoPoint, SPIKE; PMID 14743216]
- A0A0G2JSI8 regulates transcription of [this gene product] [HTRIdb; PMID 20610535]
- E2f4 regulates transcription of [this gene product] [HTRIdb; PMID 17531812]

Target: Basp1
Identifier: A0A8I6A304